Molybdopterin biosynthesis in Mesorhizobium zhangyense

Class: Cofactor biosynthesis. Proteins placed by automatic annotation (unreviewed entries).

Member: molybdopterin synthase (EC 2.8.1.12). Genes: G6N74_06805 (A0A7C9VAL7)
  2 [molybdopterin-synthase sulfur-carrier protein]-C-terminal-Gly-aminoethanethioate + cyclic pyranopterin phosphate + H2O = molybdopterin + 2 [molybdopterin-synthase sulfur-carrier protein]-C-terminal Gly-Gly + 2 H(+) [RHEA:26333]
Member: molybdopterin molybdotransferase (EC 2.10.1.1). Genes: G6N74_02890 (A0A7C9V4Z9)
  adenylyl-molybdopterin + molybdate = Mo-molybdopterin + AMP + H(+) [RHEA:35047]
Member: GTP 3',8-cyclase (EC 4.1.99.22). Genes: moaA (G6N74_00610, A0A7C9R3W5)
  GTP + AH2 + S-adenosyl-L-methionine = (8S)-3',8-cyclo-7,8-dihydroguanosine 5'-triphosphate + 5'-deoxyadenosine + L-methionine + A + H(+) [RHEA:49576]
Member: cyclic pyranopterin monophosphate synthase (EC 4.6.1.17). Genes: moaC (G6N74_02885, A0A7C9R4L0)
  (8S)-3',8-cyclo-7,8-dihydroguanosine 5'-triphosphate = cyclic pyranopterin phosphate + diphosphate [RHEA:49580]
Other members. Genes: moaB (G6N74_05165, A0A7C9V7D5)
